Pathway: Ribosome - Sporomusa termitida
KEGG pathway sted03010
Organism: Sporomusa termitida (Prokaryotes > Bacteria > other Bacillota > Sporomusa)
Genes are placed on KEGG's reference pathway by orthology. The organism may not use every step.
Class: Genetic Information Processing > Translation

[Genes]
SPTER_02810: 16S ribosomal RNA [K01977]
SPTER_03710: 16S ribosomal RNA [K01977]
SPTER_04010: 16S ribosomal RNA [K01977]
SPTER_09150: 16S ribosomal RNA [K01977]
SPTER_25010: 16S ribosomal RNA [K01977]
SPTER_29810: 16S ribosomal RNA [K01977]
SPTER_29920: 16S ribosomal RNA [K01977]
SPTER_42440: 16S ribosomal RNA [K01977]
SPTER_42500: 16S ribosomal RNA [K01977]
SPTER_43340: 16S ribosomal RNA [K01977]
SPTER_45880: 16S ribosomal RNA [K01977]
SPTER_48670: 16S ribosomal RNA [K01977]
SPTER_02820: 23S ribosomal RNA [K01980]
SPTER_03730: 23S ribosomal RNA [K01980]
SPTER_09160: 23S ribosomal RNA [K01980]
SPTER_29780: 23S ribosomal RNA [K01980]
SPTER_29910: 23S ribosomal RNA [K01980]
SPTER_42420: 23S ribosomal RNA [K01980]
SPTER_42480: 23S ribosomal RNA [K01980]
SPTER_43330: 23S ribosomal RNA [K01980]
SPTER_45900: 23S ribosomal RNA [K01980]
SPTER_48710: 23S ribosomal RNA [K01980]
SPTER_02830: 5S ribosomal RNA [K01985]
SPTER_42430: 5S ribosomal RNA [K01985]
SPTER_42470: 5S ribosomal RNA [K01985]
SPTER_42490: 5S ribosomal RNA [K01985]
SPTER_43320: 5S ribosomal RNA [K01985]
SPTER_45890: 5S ribosomal RNA [K01985]
SPTER_45910: 5S ribosomal RNA [K01985]
SPTER_48700: 5S ribosomal RNA [K01985]
SPTER_48720: 5S ribosomal RNA [K01985]
ispH (SPTER_20780): 4-hydroxy-3-methylbut-2-enyl diphosphate reductase [K02945]
rpsB (SPTER_18500): 30S ribosomal protein S2 [K02967]
rpsC (SPTER_00640): 30S ribosomal protein S3 [K02982]
rpsD_1 (SPTER_00850): 30S ribosomal protein S4 [K02986]
rpsD_2 (SPTER_41700): 30S ribosomal protein S4 [K02986]
rpsE (SPTER_00750): 30S ribosomal protein S5 [K02988]
rpsF (SPTER_45250): 30S ribosomal protein S6 [K02990]
rpsG (SPTER_00540): 30S ribosomal protein S7 [K02992]
rpsH (SPTER_00720): 30S ribosomal protein S8 [K02994]
rpsI (SPTER_00930): 30S ribosomal protein S9 [K02996]
rpsJ (SPTER_00570): 30S ribosomal protein S10 [K02946]
rpsK (SPTER_00840): 30S ribosomal protein S11 [K02948]
rpsL (SPTER_00530): 30S ribosomal protein S12 [K02950]
rpsM (SPTER_00830): 30S ribosomal protein S13 [K02952]
rpsN1 (SPTER_00710): 30S ribosomal protein S14 [K02954]
rpsO (SPTER_18730): 30S ribosomal protein S15 [K02956]
rpsP (SPTER_17600): 30S ribosomal protein S16 [K02959]
rpsQ (SPTER_00670): 30S ribosomal protein S17 [K02961]
rpsR (SPTER_45230): 30S ribosomal protein S18 [K02963]
rpsS (SPTER_00620): 30S ribosomal protein S19 [K02965]
rpsT (SPTER_23020): 30S ribosomal protein S20 [K02968]
rpsU (SPTER_22870): 30S ribosomal protein S21 [K02970]
rplA (SPTER_00470): 50S ribosomal protein L1 [K02863]
rplB (SPTER_00610): 50S ribosomal protein L2 [K02886]
rplC (SPTER_00580): 50S ribosomal protein L3 [K02906]
rplD (SPTER_00590): 50S ribosomal protein L4 [K02926]
rplE (SPTER_00700): 50S ribosomal protein L5 [K02931]
rplF (SPTER_00730): 50S ribosomal protein L6 [K02933]
rplGB (SPTER_00520): Ribosome-associated protein L7Ae-like protein [K07590]
rplI (SPTER_45180): 50S ribosomal protein L9 [K02939]
rplJ (SPTER_00480): 50S ribosomal protein L10 [K02864]
rplK (SPTER_00460): 50S ribosomal protein L11 [K02867]
rplL (SPTER_00490): 50S ribosomal protein L7/L12 [K02935]
rplM (SPTER_00920): 50S ribosomal protein L13 [K02871]
rplN (SPTER_00680): 50S ribosomal protein L14 [K02874]
rplO (SPTER_00770): 50S ribosomal protein L15 [K02876]
rplP (SPTER_00650): 50S ribosomal protein L16 [K02878]
rplQ (SPTER_00870): 50S ribosomal protein L17 [K02879]
rplR (SPTER_00740): 50S ribosomal protein L18 [K02881]
rplS (SPTER_17660): 50S ribosomal protein L19 [K02884]
rplT (SPTER_22280): 50S ribosomal protein L20 [K02887]
rplU (SPTER_14500): 50S ribosomal protein L21 [K02888]
rplV (SPTER_00630): 50S ribosomal protein L22 [K02890]
rplW (SPTER_00600): 50S ribosomal protein L23 [K02892]
rplX (SPTER_00690): 50S ribosomal protein L24 [K02895]
rpmA (SPTER_14520): 50S ribosomal protein L27 [K02899]
rpmB (SPTER_19880): 50S ribosomal protein L28 [K02902]
rpmC (SPTER_00660): 50S ribosomal protein L29 [K02904]
rpmD (SPTER_00760): 50S ribosomal protein L30 [K02907]
rpmE (SPTER_35530): 50S ribosomal protein L31 [K02909]
rpmF (SPTER_17430): 50S ribosomal protein L32 [K02911]
rpmGA (SPTER_00430): 50S ribosomal protein L33 1 [K02913]
rpmH (SPTER_45680): 50S ribosomal protein L34 [K02914]
rpmI (SPTER_22290): 50S ribosomal protein L35 [K02916]
